DTTP biosynthesis in Acetobacter oryzoeni

Class: Pyrimidine metabolism. Proteins placed by automatic annotation (unreviewed entries).

Member: thymidylate synthase (FAD) (EC 2.1.1.148). Genes: thyX (EOV40_012095, A0A5B9GPV3)
  dUMP + (6R)-5,10-methylene-5,6,7,8-tetrahydrofolate + NADPH + H(+) = dTMP + (6S)-5,6,7,8-tetrahydrofolate + NADP(+) [RHEA:29043]
